Sec pathway in Latilactobacillus sakei CBA3614

Genome GCF_009676365.1 (Bacilli); 7 of 9 orthologous groups present.

- SecA, Preprotein translocase subunit SecA (COG0653): GJ664_RS06475 (WP_011374203.1, 787 aa)
- SecE, Preprotein translocase subunit SecE (COG0690): GJ664_RS02665 (WP_016265665.1, 57 aa)
- SecG, Protein translocase subunit SecG (COG1314): GJ664_RS01310 (WP_011375106.1, 78 aa)
- SecY, Preprotein translocase subunit SecY (COG0201): GJ664_RS02990 (WP_025015994.1, 431 aa)
- Srp, Signal recognition particle GTPase Srp/Ffh (COG0541): GJ664_RS07565 (WP_016264889.1, 478 aa)
- FtsY, Signal recognition particle GTPase FtsY (COG0552): GJ664_RS07500 (WP_154255262.1, 451 aa)
- YidC, Membrane protein insertase Oxa1/YidC/SpoIIIJ (COG0706): GJ664_RS01155 (WP_025016022.1, 329 aa), GJ664_RS03780 (WP_052006190.1, 259 aa)
Not found in this genome: SecB (COG1952), Oxa1 (COG1422)
